# Ascorbate and aldarate metabolism - Acidocella sp. MX-AZ03
KEGG pathway acim00053
Organism: Acidocella sp. MX-AZ03 (Prokaryotes > Bacteria > Alphaproteobacteria > Acidocella)
Projected from a reference pathway through KEGG orthologs, so not all of it need apply to this organism.
Class: Metabolism > Carbohydrate metabolism

[UDP-GlcA/GalA biosynthesis, UDP-Glc => UDP-GlcA => UDP-GalA (module M00999, complete in this genome)]
Step 1: UDP-glucose => UDP-glucuronate. UDP-glucose + H2O + 2 NAD+ <=> UDP-glucuronate + 2 NADH + 2 H+ (R00286, EC 1.1.1.22). Catalysed by UDPglucose 6-dehydrogenase: GT370_13290.
Step 2: UDP-glucuronate <=> UDP-D-galacturonate (R01385, EC 5.1.3.6). Catalysed by UDP-glucuronate 4-epimerase: GT370_15180.

[Further reactions]
  L-Gulonate <=> L-Gulono-1,4-lactone. L-Gulono-1,4-lactone + H2O <=> L-Gulonate (R02933, EC 3.1.1.17). Catalysed by gluconolactonase: GT370_15055.
  D-Glucuronolactone <=> D-Glucarate. D-Glucuronolactone + NAD+ + 2 H2O <=> D-Glucarate + NADH + H+ (R02957, EC 1.2.1.3). Catalysed by aldehyde dehydrogenase (NAD+): GT370_10775, GT370_20390.
  2,5-Dioxopentanoate <=> 2-Oxoglutarate. 2,5-Dioxopentanoate + NADP+ + H2O <=> 2-Oxoglutarate + NADPH + H+ (R00264, EC 1.2.1.3). Catalysed by aldehyde dehydrogenase (NAD+): GT370_10775, GT370_20390.
  2-Dehydro-3-deoxy-L-arabinonate <=> 2,5-Dioxopentanoate. 2-Dehydro-3-deoxy-L-arabinonate <=> 2,5-Dioxopentanoate + H2O (R02278, EC 4.2.1.43). Catalysed by 2-keto-3-deoxy-L-arabinonate dehydratase: GT370_05260.
  D-Galacturonate => D-Galactaro-1,5-lactone. D-Galacturonate + NAD+ <=> D-Galactaro-1,5-lactone + NADH + H+ (R10841, EC 1.1.1.203). Catalysed by uronate dehydrogenase: GT370_04260.

[Modules complete in this genome]
  UDP-GlcA/GalA biosynthesis, UDP-Glc => UDP-GlcA => UDP-GalA (M00999)
